Glycerol degradation via glycerol kinase pathway in Kangsaoukella pontilimi

Class: Polyol metabolism. Proteins placed by automatic annotation (unreviewed entries).

Sub-pathway: sn-glycerol 3-phosphate from glycerol
Step 1 of 1: glycerol kinase (EC 2.7.1.30). Genes: glpK (GQ651_16275, A0A7C9II26)
  glycerol + ATP = sn-glycerol 3-phosphate + ADP + H(+) [RHEA:21644]
